EMBL GEMs Pedosphaera parvula Ellin514: Energy Metabolism
Organism: Pedosphaera parvula Ellin514
3 reactions and 3 genes.
The model file names no subsystems; reactions are grouped by the subsystem or pathway that their identifiers have in BiGG, VMH, KEGG or MetaCyc, so a group may be only a fragment of its pathway.

1. Quinon:iron(III) oxidoreductase (FERIRDe)
   2 Fe3+ [extracellular space] + Ubiquinol [cytosol] => 2 Fe2+ [extracellular space] + 2 H+ [extracellular space] + Ubiquinone [cytosol]

2. NADH dehydrogenase (NADHDH)
   3 H+ [cytosol] + Nicotinamide adenine dinucleotide - reduced [cytosol] + Ubiquinone [cytosol] => Nicotinamide adenine dinucleotide [cytosol] + 2 H+ [extracellular space] + Ubiquinol [cytosol]
   Genes: WP_007415273.1 or WP_007415274.1

3. Succinate dehydrogenase cytochrome b (SUCD3)
   Flavin adenine dinucleotide reduced + Ubiquinone => Flavin adenine dinucleotide oxidized + Ubiquinol  (cytosol)
   Genes: WP_007413064.1

Genes: WP_007415273.1, WP_007415274.1, WP_007413064.1